Metabolic network seed_Seed242231_4 of Neisseria gonorrhoeae (strain ATCC 700825 / FA 1090): one group of reactions.

- N-(5-Phospho-beta-D-ribosyl)anthranilate ketol-isomerase (rxn02508): 1-(2-carboxyphenylamino)-1-deoxy-D-ribulose 5-phosphate <=> N-(5-phospho-beta-D-ribosyl)anthranilate [cytoplasm]. Genes: peg.379
- N-(5'-Phospho-D-ribosylformimino)-5-amino-1- (5''-phospho-D-ribosyl)-4-imidazolecarboxamide ketol-isomerase (rxn03175): 1-(5-phospho-beta-D-ribosyl)-5-[(5-phospho-beta-D-ribosylamino)methylideneamino]imidazole-4-carboxamide <=> 5-[(5-phospho-1-deoxy-D-ribulos-1-ylimino)methylamino]-1-(5-phospho-beta-D-ribosyl)imidazole-4-carboxamide [cytoplasm]. Genes: peg.251
- R03966 (rxn02788): (2E,4Z)-2-hydroxyhexa-2,4-dienedioate <=> 4-oxalocrotonate [cytoplasm]. Genes: peg.1231
- D-glycero-beta-D-manno-heptose-7-phosphate aldose-ketose-isomerase (rxn03917): D-glycero-beta-D-manno-heptose 7-phosphate <=> D-sedoheptulose 7-phosphate [cytoplasm]. Genes: peg.1857
- D-ribose-5-phosphate aldose-ketose-isomerase (rxn00777): alpha-D-ribofuranose 5-phosphate <=> D-ribulose 5-phosphate + 2 H(+) [cytoplasm]. Genes: peg.477
- alpha-D-Glucose 6-phosphate ketol-isomerase (rxn01977): beta-D-glucose 6-phosphate <=> D-glucose 6-phosphate [cytoplasm]. Genes: peg.748 or peg.1809
- beta-D-Glucose 6-phosphate ketol-isomerase (rxn02380): beta-D-glucose 6-phosphate <=> beta-D-fructose 6-phosphate [cytoplasm]. Genes: peg.748 or peg.1809
- D-glucose-6-phosphate aldose-ketose-isomerase (rxn00558): beta-D-fructose 6-phosphate <=> D-glucose 6-phosphate [cytoplasm]. Genes: peg.748 or peg.1809
- D-arabinose-5-phosphate aldose-ketose-isomerase (rxn01117): D-arabinose 5-phosphate <=> D-ribulose 5-phosphate [cytoplasm]. Genes: peg.1715
- D-glyceraldehyde-3-phosphate aldose-ketose-isomerase (rxn00747): D-glyceraldehyde 3-phosphate <=> dihydroxyacetone phosphate [cytoplasm]. Genes: peg.579

Group: Isomerases: intramolecular oxidoreductases (EC 5.3)
